Organism: Parashewanella spongiae. Proteins placed by automatic annotation (unreviewed entries).

Sub-pathway: D-glycero-alpha-D-manno-heptose 7-phosphate and D-glycero-beta-D-manno-heptose 7-phosphate from sedoheptulose 7-phosphate
Step 1 of 1: D-sedoheptulose-7-phosphate isomerase (EC 5.3.1.28). Genes: gmhA (D5R81_11755, A0A3A6THU9)
  2 D-sedoheptulose 7-phosphate = D-glycero-alpha-D-manno-heptose 7-phosphate + D-glycero-beta-D-manno-heptose 7-phosphate [RHEA:27489]

Pathway: D-glycero-D-manno-heptose 7-phosphate biosynthesis (carbohydrate biosynthesis) in Parashewanella spongiae.
